Organism: Fraxinus excelsior (European ash)

Inferred computationally, by protein orthology, from the curated rice pathway; names of forms and residue numbers follow that pathway's proteins.

Steps in order:

Step 1: pantoyl lactone+beta-alanine->pantothenate
pantoyl lactone + b-Ala => PanK
Location: cytosol
Catalysed by: FRAEX38873_v2_000015240, pantoate-beta-alanine ligase activity (EC 6.3.2.1)
Where:
  pantoyl lactone = (R)-pantolactone
  b-Ala = beta-alanine zwitterion
  PanK = (R)-pantothenate
Next: step 2

Step 2: Pantothenate kinase
PanK + ATP => ADP + PPanK
Location: cytosol
Catalysed by: Pantothenate kinase.
Where:
  PPanK = (R)-4'-phosphonatopantothenate(3-)
  Pantothenate kinase. = any of FRAEX38873_v2_000274290, Homologues of pantothenate kinase (LOC_OS09G36270.1), FRAEX38873_v2_000157630
  Homologues of pantothenate kinase (LOC_OS09G36270.1) = any of FRAEX38873_v2_000152990, FRAEX38873_v2_000278460, FRAEX38873_v2_000278470
Follows, from another pathway: Pantoate--beta-alanine ligase

Participating genes (6): FRAEX38873_v2_000015240, FRAEX38873_v2_000152990, FRAEX38873_v2_000157630, FRAEX38873_v2_000274290, FRAEX38873_v2_000278460, FRAEX38873_v2_000278470

Name of the pathway: Pantothenate and coenzyme A biosynthesis III
Plant Reactome R-FEX-1119394

Part of: Cofactor biosyntheses